Clusters of the STRING functional association network
Organism: Pseudomonas aeruginosa
Each line gives the genes, then the name.

PA1537 (Probable short-chain dehydrogenase); PA1538 (Probable flavin-containing monooxygenase); PA1542 (Hypothetical protein); PA2096 (Probable transcriptional regulator); PA2097 (Probable flavin-binding monooxygenase); PA2098 (Probable esterase/deacetylase); PA2099 (Probable short-chain dehydrogenase); PA3322 (Hypothetical protein); PA3323 (Conserved hypothetical protein); PA3324 (Probable short-chain dehydrogenase); PA3325 (Conserved hypothetical protein); desB (acyl-CoA delta-9-desaturase, DesB); PA4889 (Probable oxidoreductase); desT (DesT) -> Mixed, incl. Flavin monooxygenase-like, and Predicted metal-dependent hydrolase
PA1537 (Probable short-chain dehydrogenase); PA1538 (Probable flavin-containing monooxygenase); PA1542 (Hypothetical protein); PA3322 (Hypothetical protein); PA3323 (Conserved hypothetical protein); PA3324 (Probable short-chain dehydrogenase); PA3325 (Conserved hypothetical protein) -> Mixed, incl. Predicted metal-dependent hydrolase, and MerR HTH family regulatory protein
alkB2 (Alkane-1-monooxygenase 2); alkB1 (Alkane-1-monooxygenase); alkT (Probable rubredoxin reductase); rubA2 (Rubredoxin 2); rubA1 (Rubredoxin 1) -> Alkane catabolic process
PA1835 (Hypothetical protein); PA1836 (Probable transcriptional regulator); PA2801 (Hypothetical protein); PA5026 (Hypothetical protein); PA5202 (Hypothetical protein) -> Protein of unknown function DUF4442, and Thioesterase-like superfamily
PA4786 (Probable short-chain dehydrogenase); PA4787 (Probable transcriptional regulator); PA4788 (Hypothetical protein); PA4789 (Conserved hypothetical protein); cmoM (Conserved hypothetical protein); PA4838 (Hypothetical protein) -> Mixed, incl. MaoC like domain, and tRNA 5-carboxymethoxyuridine methyltransferase activity
PA0815 (Probable transcriptional regulator); PA0819 (Hypothetical protein); PA0820 (Hypothetical protein); PA0828 (Probable transcriptional regulator); PA0829 (Probable hydrolase) -> Mixed, incl. HNH nuclease, and Epoxide hydrolase-like
PA1385 (Probable glycosyl transferase); PA2459 (Hypothetical protein); PA2460 (Hypothetical protein); PA2461 (Hypothetical protein); PA3278 (Hypothetical protein); PA4093 (Hypothetical protein); PA4094 (Probable transcriptional regulator); PA4095 (Hypothetical protein); PA4096 (Probable major facilitator superfamily (MFS) transporter); PA4097 (Probable alcohol dehydrogenase (Zn-dependent)); PA4098 (Probable short-chain dehydrogenase); acoR (Transcriptional regulator AcoR); PA4148 (Probable short-chain dehydrogenase); PA4149 (Conserved hypothetical protein); PA4150 (Probable dehydrogenase E1 component); acoB (Acetoin catabolism protein AcoB); PA4152 (Probable hydrolase); PA4153 (2,3-butanediol dehydrogenase) -> Mostly uncharacterized, incl. Hexitol catabolic process, and AcoX-like
PA1385 (Probable glycosyl transferase); PA2459 (Hypothetical protein); PA2460 (Hypothetical protein); PA2461 (Hypothetical protein); PA3278 (Hypothetical protein); PA4097 (Probable alcohol dehydrogenase (Zn-dependent)); acoR (Transcriptional regulator AcoR); PA4148 (Probable short-chain dehydrogenase); PA4149 (Conserved hypothetical protein); PA4150 (Probable dehydrogenase E1 component); acoB (Acetoin catabolism protein AcoB); PA4152 (Probable hydrolase); PA4153 (2,3-butanediol dehydrogenase) -> Mixed, incl. Hexitol catabolic process, and AcoX-like
acoR (Transcriptional regulator AcoR); PA4149 (Conserved hypothetical protein); PA4150 (Probable dehydrogenase E1 component); acoB (Acetoin catabolism protein AcoB); PA4152 (Probable hydrolase) -> Mixed, incl. AcoX-like, and Pyruvate dehydrogenase activity
PA1385 (Probable glycosyl transferase); PA2459 (Hypothetical protein); PA2460 (Hypothetical protein); PA2461 (Hypothetical protein); PA3278 (Hypothetical protein) -> Mixed, incl. Pentapeptide repeat, and Glycosyl transferase, family 1
PA4093 (Hypothetical protein); PA4094 (Probable transcriptional regulator); PA4095 (Hypothetical protein); PA4096 (Probable major facilitator superfamily (MFS) transporter); PA4098 (Probable short-chain dehydrogenase) -> Mixed, incl. Nucleoside H+ symporter, and AraC-binding-like domain
PA0507 (Probable acyl-CoA dehydrogenase); PA0653 (Conserved hypothetical protein); PA0804 (Probable oxidoreductase); PA0818 (Hypothetical protein); PA0840 (Probable oxidoreductase); PA0939 (Hypothetical protein); PA0940 (Hypothetical protein); PA0941 (Hypothetical protein); PA0942 (Probable transcriptional regulator); PA1315 (Probable transcriptional regulator); PA1494 (Conserved hypothetical protein); PA1630 (Probable transcriptional regulator); PA1641 (Hypothetical protein); PA1648 (Probable oxidoreductase); PA1649 (Probable short-chain dehydrogenase); PA1753 (Conserved hypothetical protein); PA1782 (Probable serine/threonine-protein kinase); PA1785 (Conserved hypothetical protein); PA1786 (Conserved hypothetical protein); PA1828 (Probable short-chain dehydrogenase); PA1829 (Hypothetical protein); PA1830 (Hypothetical protein); PA1831 (Hypothetical protein); PA1832 (Probable protease); PA1833 (Probable oxidoreductase); PA1834 (Hypothetical protein); PA2125 (Probable aldehyde dehydrogenase); PA2550 (Probable acyl-CoA dehydrogenase); PA2589 (Hypothetical protein); PA2590 (Hypothetical protein); PA2794 (Pseudaminidase); PA2847 (Conserved hypothetical protein); PA2894 (Hypothetical protein); PA2895 (Hypothetical protein); PA2896 (Probable sigma-70 factor, ECF subfamily); PA3057 (Hypothetical protein); PA3216 (Hypothetical protein); PA3277 (Probable short-chain dehydrogenase); PA3288 (Hypothetical protein); PA3289 (Hypothetical protein); PA3386 (Conserved hypothetical protein); rhlG (Beta-ketoacyl reductase); rcsF (Conserved hypothetical protein); PA3427 (Probable short-chain dehydrogenase); PA3534 (Probable oxidoreductase); PA3576 (Hypothetical protein); PA3869 (Hypothetical protein); PA4495 (Hypothetical protein); PA4612 (Conserved hypothetical protein); PA4654 (Probable major facilitator superfamily (MFS) transporter); PA5020 (Probable acyl-CoA dehydrogenase); PA5082 (Probable binding protein component of ABC transporter); PA5083 (Conserved hypothetical protein); dadA2 (Probable oxidoreductase) -> Mixed, incl. KR domain, and Oxidoreductase activity, acting on the CH-CH group of donors
PA0507 (Probable acyl-CoA dehydrogenase); PA0653 (Conserved hypothetical protein); PA0804 (Probable oxidoreductase); PA0818 (Hypothetical protein); PA0840 (Probable oxidoreductase); PA0939 (Hypothetical protein); PA0940 (Hypothetical protein); PA0941 (Hypothetical protein); PA0942 (Probable transcriptional regulator); PA1494 (Conserved hypothetical protein); PA1630 (Probable transcriptional regulator); PA1648 (Probable oxidoreductase); PA1649 (Probable short-chain dehydrogenase); PA1753 (Conserved hypothetical protein); PA1828 (Probable short-chain dehydrogenase); PA1829 (Hypothetical protein); PA1830 (Hypothetical protein); PA1831 (Hypothetical protein); PA1832 (Probable protease); PA1833 (Probable oxidoreductase); PA1834 (Hypothetical protein); PA2125 (Probable aldehyde dehydrogenase); PA2550 (Probable acyl-CoA dehydrogenase); PA2589 (Hypothetical protein); PA2590 (Hypothetical protein); PA2794 (Pseudaminidase); PA2894 (Hypothetical protein); PA2895 (Hypothetical protein); PA2896 (Probable sigma-70 factor, ECF subfamily); PA3057 (Hypothetical protein); PA3216 (Hypothetical protein); PA3277 (Probable short-chain dehydrogenase); PA3386 (Conserved hypothetical protein); rhlG (Beta-ketoacyl reductase); rcsF (Conserved hypothetical protein); PA3427 (Probable short-chain dehydrogenase); PA3534 (Probable oxidoreductase); PA3576 (Hypothetical protein); PA3869 (Hypothetical protein); PA4495 (Hypothetical protein); PA4612 (Conserved hypothetical protein); PA4654 (Probable major facilitator superfamily (MFS) transporter); PA5020 (Probable acyl-CoA dehydrogenase); PA5082 (Probable binding protein component of ABC transporter); PA5083 (Conserved hypothetical protein); dadA2 (Probable oxidoreductase) -> Mixed, incl. KR domain, and Oxidoreductase activity, acting on the CH-CH group of donors
PA0507 (Probable acyl-CoA dehydrogenase); PA0653 (Conserved hypothetical protein); PA0804 (Probable oxidoreductase); PA0818 (Hypothetical protein); PA0840 (Probable oxidoreductase); PA1494 (Conserved hypothetical protein); PA1630 (Probable transcriptional regulator); PA1648 (Probable oxidoreductase); PA1649 (Probable short-chain dehydrogenase); PA1753 (Conserved hypothetical protein); PA1828 (Probable short-chain dehydrogenase); PA1829 (Hypothetical protein); PA1830 (Hypothetical protein); PA1831 (Hypothetical protein); PA1832 (Probable protease); PA1833 (Probable oxidoreductase); PA1834 (Hypothetical protein); PA2125 (Probable aldehyde dehydrogenase); PA2550 (Probable acyl-CoA dehydrogenase); PA2589 (Hypothetical protein); PA2590 (Hypothetical protein); PA2894 (Hypothetical protein); PA2895 (Hypothetical protein); PA2896 (Probable sigma-70 factor, ECF subfamily); PA3057 (Hypothetical protein); PA3216 (Hypothetical protein); PA3277 (Probable short-chain dehydrogenase); PA3427 (Probable short-chain dehydrogenase); PA3534 (Probable oxidoreductase); PA3576 (Hypothetical protein); PA3869 (Hypothetical protein); PA4495 (Hypothetical protein); PA4612 (Conserved hypothetical protein); PA4654 (Probable major facilitator superfamily (MFS) transporter); PA5020 (Probable acyl-CoA dehydrogenase); PA5082 (Probable binding protein component of ABC transporter); PA5083 (Conserved hypothetical protein); dadA2 (Probable oxidoreductase) -> Mixed, incl. Oxidoreductase activity, acting on the CH-CH group of donors, and KR domain
PA0507 (Probable acyl-CoA dehydrogenase); PA0653 (Conserved hypothetical protein); PA0804 (Probable oxidoreductase); PA0818 (Hypothetical protein); PA0840 (Probable oxidoreductase); PA1630 (Probable transcriptional regulator); PA1648 (Probable oxidoreductase); PA1649 (Probable short-chain dehydrogenase); PA1828 (Probable short-chain dehydrogenase); PA1829 (Hypothetical protein); PA1830 (Hypothetical protein); PA1831 (Hypothetical protein); PA1832 (Probable protease); PA1833 (Probable oxidoreductase); PA1834 (Hypothetical protein); PA2125 (Probable aldehyde dehydrogenase); PA2550 (Probable acyl-CoA dehydrogenase); PA2589 (Hypothetical protein); PA2590 (Hypothetical protein); PA3057 (Hypothetical protein); PA3277 (Probable short-chain dehydrogenase); PA3427 (Probable short-chain dehydrogenase); PA3534 (Probable oxidoreductase); PA3869 (Hypothetical protein); PA4612 (Conserved hypothetical protein); PA4654 (Probable major facilitator superfamily (MFS) transporter); PA5020 (Probable acyl-CoA dehydrogenase); PA5082 (Probable binding protein component of ABC transporter); PA5083 (Conserved hypothetical protein); dadA2 (Probable oxidoreductase) -> Mixed, incl. Oxidoreductase activity, acting on the CH-CH group of donors, and KR domain
PA0507 (Probable acyl-CoA dehydrogenase); PA0653 (Conserved hypothetical protein); PA0804 (Probable oxidoreductase); PA0818 (Hypothetical protein); PA0840 (Probable oxidoreductase); PA1630 (Probable transcriptional regulator); PA1648 (Probable oxidoreductase); PA1649 (Probable short-chain dehydrogenase); PA1828 (Probable short-chain dehydrogenase); PA1829 (Hypothetical protein); PA2125 (Probable aldehyde dehydrogenase); PA2550 (Probable acyl-CoA dehydrogenase); PA2589 (Hypothetical protein); PA2590 (Hypothetical protein); PA3057 (Hypothetical protein); PA3277 (Probable short-chain dehydrogenase); PA3427 (Probable short-chain dehydrogenase); PA3534 (Probable oxidoreductase); PA3869 (Hypothetical protein); PA4612 (Conserved hypothetical protein); PA4654 (Probable major facilitator superfamily (MFS) transporter); PA5020 (Probable acyl-CoA dehydrogenase); PA5082 (Probable binding protein component of ABC transporter); PA5083 (Conserved hypothetical protein); dadA2 (Probable oxidoreductase) -> Mixed, incl. Acyl-CoA dehydrogenase N terminal , and KR domain
PA0507 (Probable acyl-CoA dehydrogenase); PA0804 (Probable oxidoreductase); PA0840 (Probable oxidoreductase); PA1630 (Probable transcriptional regulator); PA1648 (Probable oxidoreductase); PA1649 (Probable short-chain dehydrogenase); PA1828 (Probable short-chain dehydrogenase); PA1829 (Hypothetical protein); PA2125 (Probable aldehyde dehydrogenase); PA2550 (Probable acyl-CoA dehydrogenase); PA2589 (Hypothetical protein); PA2590 (Hypothetical protein); PA3057 (Hypothetical protein); PA3277 (Probable short-chain dehydrogenase); PA3427 (Probable short-chain dehydrogenase); PA3534 (Probable oxidoreductase); PA3869 (Hypothetical protein); PA4612 (Conserved hypothetical protein); PA4654 (Probable major facilitator superfamily (MFS) transporter); PA5020 (Probable acyl-CoA dehydrogenase) -> Mixed, incl. Acyl-CoA dehydrogenase N terminal , and KR domain
PA0507 (Probable acyl-CoA dehydrogenase); PA0840 (Probable oxidoreductase); PA1648 (Probable oxidoreductase); PA1828 (Probable short-chain dehydrogenase); PA1829 (Hypothetical protein); PA2550 (Probable acyl-CoA dehydrogenase); PA3277 (Probable short-chain dehydrogenase); PA3534 (Probable oxidoreductase); PA4654 (Probable major facilitator superfamily (MFS) transporter); PA5020 (Probable acyl-CoA dehydrogenase) -> Mixed, incl. Acyl-CoA dehydrogenase N terminal , and Transmembrane secretion effector
PA0840 (Probable oxidoreductase); PA1648 (Probable oxidoreductase); PA1829 (Hypothetical protein); PA2550 (Probable acyl-CoA dehydrogenase); PA3277 (Probable short-chain dehydrogenase) -> Mixed, incl. Oxidoreductase, N-terminal domain, and Steroid metabolic process
PA0804 (Probable oxidoreductase); PA1630 (Probable transcriptional regulator); PA2125 (Probable aldehyde dehydrogenase); PA2589 (Hypothetical protein); PA2590 (Hypothetical protein); PA3057 (Hypothetical protein); PA3869 (Hypothetical protein) -> Mixed, incl. Phenylacetaldehyde dehydrogenase activity, and Aldo-keto reductase
PA1830 (Hypothetical protein); PA1831 (Hypothetical protein); PA1832 (Probable protease); PA1833 (Probable oxidoreductase); PA1834 (Hypothetical protein) -> Mixed, incl. Peptidase S49, and SCP2 sterol-binding domain
PA1494 (Conserved hypothetical protein); PA2894 (Hypothetical protein); PA2895 (Hypothetical protein); PA2896 (Probable sigma-70 factor, ECF subfamily); PA4495 (Hypothetical protein) -> Mixed, incl. Integral component of external side of plasma membrane, and Negative regulation of DNA-templated transcription, initiation
lepA (GTP-binding protein LepA); lepB (Signal peptidase I); PA0769 (Hypothetical protein); rnc (Ribonuclease III); era (GTP-binding protein Era); PA1303 (Probable signal peptidase) -> Mixed, incl. Peptidase S26, and mRNA processing
PA1315 (Probable transcriptional regulator); PA1641 (Hypothetical protein); PA1782 (Probable serine/threonine-protein kinase); PA1785 (Conserved hypothetical protein); PA1786 (Conserved hypothetical protein); PA2847 (Conserved hypothetical protein) -> Mixed, incl. ANTAR domain, and Nitrate/bicarbonate ABC transporter substrate-binding domain
PA0422 (Conserved hypothetical protein); pasP (PasP); PA0741 (Conserved hypothetical protein); PA0788 (Hypothetical protein); PA1069 (Hypothetical protein); PA1127 (Probable oxidoreductase); PA1285 (Probable transcriptional regulator); PA1334 (Probable oxidoreductase); PA1374 (Hypothetical protein); PA1490 (Probable transcriptional regulator); PA1626 (Probable major facilitator superfamily (MFS) transporter); PA2196 (Probable transcriptional regulator); PA2535 (Probable oxidoreductase); PA2575 (Hypothetical protein); PA2580 (Conserved hypothetical protein); PA2610 (Conserved hypothetical protein); PA2691 (Conserved hypothetical protein); PA2800 (Conserved hypothetical protein); PA2839 (Conserved hypothetical protein); cifR (CifR); morB (Morphinone reductase); PA2933 (Probable major facilitator superfamily (MFS) transporter); cif (CFTR inhibitory factor, Cif); PA3130 (Hypothetical protein); PA3132 (Probable hydrolase); PA3133 (Probable transcriptional regulator); azoR3 (AzoR3, azoreductase 3); PA3240 (Conserved hypothetical protein); PA3994 (Probable epoxide hydrolase); PA4167 (Probable oxidoreductase); PA4173 (Conserved hypothetical protein); PA4345 (Hypothetical protein); PA4832 (Probable short-chain dehydrogenase); PA5423 (Hypothetical protein) -> Mostly uncharacterized, incl. Aldo/keto reductase family, and Nitrotoluene degradation
PA0741 (Conserved hypothetical protein); PA1285 (Probable transcriptional regulator); PA1334 (Probable oxidoreductase); PA1374 (Hypothetical protein); PA2196 (Probable transcriptional regulator); PA2535 (Probable oxidoreductase); PA2575 (Hypothetical protein); PA2580 (Conserved hypothetical protein); PA2610 (Conserved hypothetical protein); PA2691 (Conserved hypothetical protein); PA2800 (Conserved hypothetical protein); PA2839 (Conserved hypothetical protein); cifR (CifR); morB (Morphinone reductase); PA2933 (Probable major facilitator superfamily (MFS) transporter); cif (CFTR inhibitory factor, Cif); PA3130 (Hypothetical protein); PA3132 (Probable hydrolase); PA3133 (Probable transcriptional regulator); azoR3 (AzoR3, azoreductase 3); PA3240 (Conserved hypothetical protein); PA3994 (Probable epoxide hydrolase); PA4167 (Probable oxidoreductase); PA4173 (Conserved hypothetical protein); PA4832 (Probable short-chain dehydrogenase) -> Mostly uncharacterized, incl. Nitrotoluene degradation, and Flavodoxin-like fold
PA0741 (Conserved hypothetical protein); PA1285 (Probable transcriptional regulator); PA1334 (Probable oxidoreductase); PA1374 (Hypothetical protein); PA2196 (Probable transcriptional regulator); PA2535 (Probable oxidoreductase); PA2575 (Hypothetical protein); PA2610 (Conserved hypothetical protein); PA2691 (Conserved hypothetical protein); PA2839 (Conserved hypothetical protein); cifR (CifR); morB (Morphinone reductase); PA2933 (Probable major facilitator superfamily (MFS) transporter); cif (CFTR inhibitory factor, Cif); azoR3 (AzoR3, azoreductase 3); PA3240 (Conserved hypothetical protein); PA3994 (Probable epoxide hydrolase); PA4167 (Probable oxidoreductase); PA4173 (Conserved hypothetical protein) -> Mixed, incl. Nitrotoluene degradation, and Aldo/keto reductase family
PA0741 (Conserved hypothetical protein); PA1285 (Probable transcriptional regulator); PA1334 (Probable oxidoreductase); PA1374 (Hypothetical protein); PA2196 (Probable transcriptional regulator); PA2535 (Probable oxidoreductase); PA2575 (Hypothetical protein); PA2610 (Conserved hypothetical protein); PA4167 (Probable oxidoreductase); PA4173 (Conserved hypothetical protein) -> Mixed, incl. Aldo/keto reductase family, and NmrA-like family
PA0741 (Conserved hypothetical protein); PA2575 (Hypothetical protein); PA2610 (Conserved hypothetical protein); PA4167 (Probable oxidoreductase); PA4173 (Conserved hypothetical protein) -> Mixed, incl. NmrA-like family, and Oxidoreductase activity, acting on NAD(P)H, nitrogenous group as acceptor
cifR (CifR); morB (Morphinone reductase); PA2933 (Probable major facilitator superfamily (MFS) transporter); cif (CFTR inhibitory factor, Cif); PA3994 (Probable epoxide hydrolase) -> Mixed, incl. Ether hydrolase activity, and Nitrotoluene degradation
PA0788 (Hypothetical protein); PA1069 (Hypothetical protein); PA1127 (Probable oxidoreductase); PA1490 (Probable transcriptional regulator); PA1626 (Probable major facilitator superfamily (MFS) transporter) -> Mixed, incl. DeoR C-terminal sensor domain, and Transglycosylase
dnaA (Chromosomal replication initiator protein DnaA); recF (RecF protein); gyrB (DNA gyrase subunit B); gyrA (DNA gyrase subunit A); spoOJ (Chromosome partitioning protein Spo0J); soj (Chromosome partitioning protein Soj); gidB (Glucose inhibited division protein B); gidA (Glucose-inhibited division protein A); mnmE (Conserved hypothetical protein); rnpA (Ribonuclease P protein component); rpmH (50S ribosomal protein L34) -> Mixed, incl. DNA topoisomerase, type IIA-like domain superfamily, and tRNA wobble uridine modification
pcaH (Protocatechuate 3,4-dioxygenase, beta subunit); pcaG (Protocatechuate 3,4-dioxygenase, alpha subunit); pcaR (Transcriptional regulator PcaR); PA0226 (Probable CoA transferase, subunit A); PA0227 (Probable CoA transferase, subunit B); pcaF (Beta-ketoadipyl CoA thiolase PcaF); pcaT (Dicarboxylic acid transporter PcaT); pcaB (3-carboxy-cis,cis-muconate cycloisomerase); pcaD (Beta-ketoadipate enol-lactone hydrolase); pcaC (Gamma-carboxymuconolactone decarboxylase); pcaK (4-hydroxybenzoate transporter PcaK); pobA (P-hydroxybenzoate hydroxylase); PA0480 (Probable hydrolase); PA1651 (Probable transporter); PA1966 (Hypothetical protein); PA1968 (Hypothetical protein); PA1969 (Hypothetical protein); PA2024 (Probable ring-cleaving dioxygenase); PA2475 (Probable cytochrome P450); catA (Catechol 1,2-dioxygenase); catC (Muconolactone delta-isomerase); catB (Muconate cycloisomerase I); PA2511 (Probable transcriptional regulator); antA (Anthranilate dioxygenase large subunit); antB (Anthranilate dioxygenase small subunit); antC (Anthranilate dioxygenase reductase); xylL (Cis-1,2-dihydroxycyclohexa-3,4-diene carboxylate dehydrogenase); xylZ (Toluate 1,2-dioxygenase electron transfer component); xylY (Toluate 1,2-dioxygenase beta subunit); xylX (Toluate 1,2-dioxygenase alpha subunit); PA2546 (Probable ring-cleaving dioxygenase); PA2682 (Conserved hypothetical protein); fadH1 (2,4-dienoyl-CoA reductase FadH1); PA3602 (Conserved hypothetical protein); PA3679 (Hypothetical protein); hpaA (4-hydroxyphenylacetate 3-monooxygenase large chain); hpaC (4-hydroxyphenylacetate 3-monooxygenase small chain); PA4120 (Probable transcriptional regulator); PA4121 (Conserved hypothetical protein); PA4122 (Conserved hypothetical protein); hpcC (5-carboxy-2-hydroxymuconate semialdehyde dehydrogenase); hpcB (Homoprotocatechuate 2,3-dioxygenase); hpcD (5-carboxymethyl-2-hydroxymuconate isomerase); PA4126 (Probable major facilitator superfamily (MFS) transporter); hpcG (2-oxo-hept-3-ene-1,7-dioate hydratase); PA4128 (Conserved hypothetical protein); PA4169 (Conserved hypothetical protein); PA4170 (Hypothetical protein); PA4330 (Probable enoyl-CoA hydratase/isomerase); PA4331 (Probable ferredoxin reductase); PA4486 (Conserved hypothetical protein); fadH2 (2,4-dienoyl-CoA reductase FadH2); vanA (Vanillate O-demethylase oxygenase subunit); vanB (Vanillate O-demethylase oxidoreductase); PA5236 (Probable aromatic hydrocarbon reductase) -> Mixed, incl. Degradation of aromatic compounds, and Aminobenzoate degradation
pcaH (Protocatechuate 3,4-dioxygenase, beta subunit); pcaG (Protocatechuate 3,4-dioxygenase, alpha subunit); pcaR (Transcriptional regulator PcaR); PA0226 (Probable CoA transferase, subunit A); PA0227 (Probable CoA transferase, subunit B); pcaF (Beta-ketoadipyl CoA thiolase PcaF); pcaT (Dicarboxylic acid transporter PcaT); pcaB (3-carboxy-cis,cis-muconate cycloisomerase); pcaD (Beta-ketoadipate enol-lactone hydrolase); pcaC (Gamma-carboxymuconolactone decarboxylase); pcaK (4-hydroxybenzoate transporter PcaK); pobA (P-hydroxybenzoate hydroxylase); PA0480 (Probable hydrolase); PA1651 (Probable transporter); PA1966 (Hypothetical protein); catA (Catechol 1,2-dioxygenase); catC (Muconolactone delta-isomerase); catB (Muconate cycloisomerase I); PA2511 (Probable transcriptional regulator); antA (Anthranilate dioxygenase large subunit); antB (Anthranilate dioxygenase small subunit); antC (Anthranilate dioxygenase reductase); xylL (Cis-1,2-dihydroxycyclohexa-3,4-diene carboxylate dehydrogenase); xylZ (Toluate 1,2-dioxygenase electron transfer component); xylY (Toluate 1,2-dioxygenase beta subunit); xylX (Toluate 1,2-dioxygenase alpha subunit); PA2682 (Conserved hypothetical protein); hpaA (4-hydroxyphenylacetate 3-monooxygenase large chain); hpaC (4-hydroxyphenylacetate 3-monooxygenase small chain); PA4120 (Probable transcriptional regulator); PA4121 (Conserved hypothetical protein); PA4122 (Conserved hypothetical protein); hpcC (5-carboxy-2-hydroxymuconate semialdehyde dehydrogenase); hpcB (Homoprotocatechuate 2,3-dioxygenase); hpcD (5-carboxymethyl-2-hydroxymuconate isomerase); PA4126 (Probable major facilitator superfamily (MFS) transporter); hpcG (2-oxo-hept-3-ene-1,7-dioate hydratase); PA4128 (Conserved hypothetical protein); PA4486 (Conserved hypothetical protein) -> Degradation of aromatic compounds, and Beta-ketoadipate pathway
